L-lysine degradation via saccharopine pathway in Aspergillus glaucus CBS 516.65

Class: Amino-acid degradation. Proteins placed by automatic annotation (unreviewed entries).

Other members. Genes: ASPGLDRAFT_284836 (A0A1L9VJI7)
